# Secondary metabolism > phenolics > flavonoid biosynthesis > polyketide/acetate pathway > enoyl-CoA hydratase (ECH)

Organism: Asparagus officinalis
Source: MapMan bin assignment (PLAZA 5.0)

Genes assigned to this bin (1):
- evm.TU.AsparagusV1_05.2882.V1.1

Identifier: 9.2.2.1.1
Parent bin: Secondary metabolism > phenolics > flavonoid biosynthesis > polyketide/acetate pathway
